# Vesicle trafficking > post-Golgi trafficking > vesicle tethering > RAB-GTPase membrane association

Organism: Cucumis sativus L.
Source: MapMan bin assignment (PLAZA 5.0)

Vesicle trafficking > post-Golgi trafficking > vesicle tethering > RAB-GTPase membrane association > RAB-GTPase geranylgeranyltransferase (RGT) complex (3):
CsaV3_3G000260, CsaV3_6G052200, CsaV3_7G032670

Vesicle trafficking > post-Golgi trafficking > vesicle tethering > RAB-GTPase membrane association > RAB-GTPase GDP-dissociation inhibitor (RAB-GDI) (2):
CsaV3_2G011330, CsaV3_7G006910

Vesicle trafficking > post-Golgi trafficking > vesicle tethering > RAB-GTPase membrane association > RAB-GDI displacement factor (GDF) activities (11):
CsaV3_1G040330, CsaV3_2G004000, CsaV3_2G013680, CsaV3_3G012630, CsaV3_3G033410, CsaV3_3G034560, CsaV3_3G043950, CsaV3_4G026750, CsaV3_4G033520, CsaV3_5G010620, CsaV3_7G034850

Identifier: 22.3.4.4
Parent bin: Vesicle trafficking > post-Golgi trafficking > vesicle tethering
Child terms with annotated genes: Vesicle trafficking > post-Golgi trafficking > vesicle tethering > RAB-GTPase membrane association > RAB-GTPase geranylgeranyltransferase (RGT) complex (3); Vesicle trafficking > post-Golgi trafficking > vesicle tethering > RAB-GTPase membrane association > RAB-GTPase GDP-dissociation inhibitor (RAB-GDI) (2); Vesicle trafficking > post-Golgi trafficking > vesicle tethering > RAB-GTPase membrane association > RAB-GDI displacement factor (GDF) activities (11)
